One subsystem of AGORA2 Haemophilus parahaemolyticus CCUG 3716 3716T, a genome-scale metabolic model of Haemophilus parahaemolyticus CCUG 3716 3716T, version 2.01: 57 reactions and 25 genes.
Reactions are grouped by the subsystem they have in other AGORA2 strains.

- 2,3-cyclic UMP(1-) + H2O -> 3-UMP(2-) + H+ in the cytoplasm. 2,3-Cyclic UMP 3-nucleotidohydrolase (EC 3.1.4.16), encoded by B0185_RS06660.
- 2,3-Cyclic CMP + H2O -> 3-cmp + H+ in the cytoplasm. 2,3-Cyclic CMP 3-nucleotidohydrolase (EC 3.1.4.16), encoded by B0185_RS06660.
- 2,3-Cyclic AMP + H2O -> 3-AMP(2-) + H+ in the cytoplasm. 2,3-Cyclic AMP 3-nucleotidohydrolase (EC 3.1.4.16), encoded by B0185_RS06660.
- 2,3-Cyclic GMP + H2O -> 3-GMP + H+ in the cytoplasm. 2,3-Cyclic GMP 3-nucleotidohydrolase (EC 3.1.4.16), encoded by B0185_RS06660.
- AMP + ATP <-> 2 ADP in the cytoplasm. Adenylate Kinase (EC 2.7.4.3), encoded by B0185_RS07490.
- AMP + triphosphate(5-) <-> ADP + Diphosphate in the cytoplasm. adenylate kinase (Inorganic triphosphate) (EC 2.7.4.3), encoded by B0185_RS07490.
- ATP -> 3,5-cyclic AMP(1-) + Diphosphate in the cytoplasm. Adenylate Cyclase (EC 4.6.1.1), encoded by B0185_RS04655 or B0185_RS00170 or B0185_RS04655 or B0185_RS00170.
- ADPribose + H2O -> AMP + 2 H+ + alpha-D-Ribose 5-phosphate in the cytoplasm. ADPribose Diphosphatase (EC 3.6.1.13), encoded by B0185_RS06695.
- L-aspartate + GTP + IMP -> N6-(1,2-Dicarboxyethyl)-AMP + GDP + 2 H+ + phosphate in the cytoplasm. Adenylosuccinate Synthase (EC 6.3.4.4), encoded by B0185_RS08025.
- P(1),P(4)-bis(5-adenosyl) tetraphosphate(4-) + H2O -> 2 ADP + 2 H+ in the cytoplasm. Ap4A hydrolase (EC 3.6.1.41), encoded by B0185_RS01375.
- H2O + adenosine 3,5-bismonophosphate(4-) -> AMP + phosphate in the cytoplasm. 3, 5-Bisphosphate Nucleotidase (EC 3.1.3.7, 3.1.3.97), encoded by B0185_RS07685.
- ATP + Cytidine -> ADP + CMP + H+ in the cytoplasm. ATPcytidine 5-Phosphotransferase (EC 2.7.1.213, 2.7.1.48), encoded by B0185_RS01275.
- Cytidine + GTP -> CMP + GDP + H+ in the cytoplasm. cytidine kinase (GTP) (EC 2.7.1.213, 2.7.1.48), encoded by B0185_RS01275.
- ATP + CMP <-> ADP + CDP in the cytoplasm. Cytidylate Kinase (CMP) (EC 2.7.4.14, 2.7.4.25), encoded by B0185_RS02095.
- ATP + CDP <-> ADP + CTP in the cytoplasm. Nucleoside-Diphosphate Kinase (ATP:CDP) (EC 2.7.4.6), encoded by B0185_RS08175.
- CTP + H2O + H+ -> Ammonium + UTP in the cytoplasm. dCTP deaminase (EC 3.5.4.13), encoded by B0185_RS01280.
- ATP + Ammonium + UTP -> ADP + CTP + 2 H+ + phosphate in the cytoplasm. CTP Synthase (NH3) (EC 6.3.4.2), encoded by B0185_RS08665.
- CTP + Reduced thioredoxin -> dCTP + H2O + Oxidized thioredoxin in the cytoplasm. ribonucleoside-triphosphate reductase (CTP) (EC 1.17.4.2), encoded by B0185_RS04500.
- dCTP + H2O + H+ -> dUTP + Ammonium in the cytoplasm. dCTP deaminase (EC 3.5.4.13), encoded by B0185_RS01280.
- ATP + dUDP <-> ADP + dUTP in the cytoplasm. Nucleoside-Diphosphate Kinase (ATP:dUDP) (EC 2.7.4.6), encoded by B0185_RS08175.
- ATP + dCDP <-> ADP + dCTP in the cytoplasm. Nucleoside-Diphosphate Kinase (ATP:dCDP) (EC 2.7.4.6), encoded by B0185_RS08175.
- Cytidine + UTP -> CMP + H+ + UDP in the cytoplasm. UTPcytidine 5-phosphotransferase (EC 2.7.1.48), encoded by B0185_RS01275.
- ATP + UDP <-> ADP + UTP in the cytoplasm. Nucleoside-Diphosphate Kinase (ATP:UDP) (EC 2.7.4.6), encoded by B0185_RS08175.
- Reduced thioredoxin + UTP -> dUTP + H2O + Oxidized thioredoxin in the cytoplasm. ribonucleoside-triphosphate reductase (UTP) (EC 1.17.4.2), encoded by B0185_RS04500.
- CDP + Reduced thioredoxin -> dCDP + H2O + Oxidized thioredoxin in the cytoplasm. Ribonucleoside-Diphosphate Reductase (CDP) (EC 1.17.4.1), encoded by B0185_RS04795 or B0185_RS04800.
- ATP + dCMP <-> ADP + dCDP in the cytoplasm. Cytidylate Kinase (dCMP) (EC 2.7.4.13, 2.7.4.14, 2.7.4.25), encoded by B0185_RS02095.
- ATP + dGMP <-> ADP + dGDP in the cytoplasm. Deoxyguanylate Kinase (dGMP:ATP) (EC 2.7.4.12, 2.7.4.13, 2.7.4.8), encoded by B0185_RS00835.
- ATP + dGDP <-> ADP + dGTP in the cytoplasm. Nucleoside-Diphosphate Kinase (ATP:dGDP) (EC 2.7.4.6), encoded by B0185_RS08175.
- ATP + Deoxyuridine -> ADP + dUMP + H+ in the cytoplasm. Deoxyuridine Kinase (ATP:Deoxyuridine) (EC 2.7.1.145, 2.7.1.21), encoded by B0185_RS01395.
- dUMP + 5,10-Methylenetetrahydrofolate -> 7,8-Dihydrofolate + dTMP in the cytoplasm. Thymidylate Synthase (EC 2.1.1.45), encoded by B0185_RS00150.
- ATP + dTMP -> ADP + dTDP in the cytoplasm. DTMP Kinase (EC 2.7.4.12, 2.7.4.13, 2.7.4.9), encoded by B0185_RS08920.
- ATP + dTDP <-> ADP + dTTP in the cytoplasm. Nucleoside-Diphosphate Kinase (ATP:dTDP) (EC 2.7.4.6), encoded by B0185_RS08175.
- Deoxyuridine + phosphate <-> 2-Deoxy-D-ribose 1-phosphate + uracil in the cytoplasm. Deoxyuridine Phosphorylase (EC 2.4.2.1, 2.4.2.2, 2.4.2.3, 2.4.2.4), encoded by B0185_RS00625.
- H2O + IMP + NAD+ -> H+ + NADH + Xanthosine 5-phosphate in the cytoplasm. IMP Dehydrogenase (EC 1.1.1.205), encoded by B0185_RS02850.
- ATP + L-glutamine + H2O + Xanthosine 5-phosphate -> AMP + L-glutamate + GMP + 2 H+ + Diphosphate in the cytoplasm. GMP Synthase (EC 6.3.5.2), encoded by B0185_RS02860.
- ATP + GMP <-> ADP + GDP in the cytoplasm. Guanylate Kinase (GMP:ATP) (EC 2.7.4.8), encoded by B0185_RS00835.
- dATP + GMP <-> dADP + GDP in the cytoplasm. guanylate kinase (GMPdATP) (EC 2.7.4.8), encoded by B0185_RS00835.
- ATP + dADP <-> ADP + dATP in the cytoplasm. Nucleoside-Diphosphate Kinase (ATP:dADP) (EC 2.7.4.6), encoded by B0185_RS08175.
- ATP + dAMP(2-) <-> ADP + dADP in the cytoplasm. ATP:AMP Phosphotransferase Ec:2.7.4.11, encoded by B0185_RS07490.
- GMP + H2O -> Guanosine + phosphate in the cytoplasm. 5-Nucleotidase (GMP) (EC 3.1.3.5), encoded by B0185_RS07120.
- H2O + Xanthosine 5-phosphate -> phosphate + xanthosine in the cytoplasm. 5-Nucleotidase (XMP) (EC 3.1.3.5), encoded by B0185_RS07120.
- phosphate + xanthosine <-> alpha-D-Ribose 1-phosphate + Xanthine in the cytoplasm. Purine-Nucleoside Phosphorylase (Xanthosine) (EC 2.4.2.-, 2.4.2.1), encoded by B0185_RS00625.
- Adenosine + phosphate <-> Adenine + alpha-D-Ribose 1-phosphate in the cytoplasm. Purine-Nucleoside Phosphorylase (Adenosine) (EC 2.4.2.1), encoded by B0185_RS00625.
- ATP + GDP <-> ADP + GTP in the cytoplasm. Nucleoside-Diphosphate Kinase (ATP:GDP) (EC 2.7.4.6), encoded by B0185_RS08175.
- dAMP(2-) + H2O -> 2-deoxyadenosine + phosphate in the cytoplasm. 5-Nucleotidase (dAMP) (EC 3.1.3.5, 3.1.3.89), encoded by B0185_RS07120.
- AMP + H2O -> Adenosine + phosphate in the cytoplasm. 5-Nucleotidase (AMP) (EC 3.1.3.5), encoded by B0185_RS07120.
- dGMP + H2O -> Deoxyguanosine + phosphate in the cytoplasm. 5-Nucleotidase (dGMP) (EC 3.1.3.5, 3.1.3.89), encoded by B0185_RS07120.
- H2O + Guanosine 3,5-bis(diphosphate) -> GDP + Diphosphate in the cytoplasm. guanosine-3,5-bis(diphosphate) 3-diphosphatase (EC 3.1.7.2), encoded by B0185_RS09560.
- ADP + Reduced thioredoxin -> dADP + H2O + Oxidized thioredoxin in the cytoplasm. Ribonucleoside-Diphosphate Reductase (ADP) (EC 1.17.4.1), encoded by B0185_RS04795 or B0185_RS04800.
- GDP + Reduced thioredoxin -> dGDP + H2O + Oxidized thioredoxin in the cytoplasm. Ribonucleoside-Diphosphate Reductase (GDP) (EC 1.17.4.1), encoded by B0185_RS04795 or B0185_RS04800.
- Reduced thioredoxin + UDP -> dUDP + H2O + Oxidized thioredoxin in the cytoplasm. Ribonucleoside-Diphosphate Reductase (UDP) (EC 1.17.4.1), encoded by B0185_RS04795 or B0185_RS04800.
- ATP + Reduced thioredoxin -> dATP + H2O + Oxidized thioredoxin in the cytoplasm. ribonucleoside-triphosphate reductase (ATP) (EC 1.17.4.2), encoded by B0185_RS04500.
- GTP + Reduced thioredoxin -> dGTP + H2O + Oxidized thioredoxin in the cytoplasm. ribonucleoside-triphosphate reductase (GTP) (EC 1.17.4.2), encoded by B0185_RS04500.
- ATP + Thymidine -> ADP + dTMP + H+ in the cytoplasm. Thymidine Kinase (ATP:Thymidine) (EC 2.7.1.145, 2.7.1.21), encoded by B0185_RS01395.
- ATP + UMP -> ADP + UDP in the cytoplasm. uridylate kinase (UMP) (EC 2.7.4.22), no gene assigned.
- Cytidine + ITP(3-) -> CMP + H+ + IDP(3-) in the cytoplasm. ITPcytidine 5-phosphotransferase (EC 2.7.4.14), encoded by B0185_RS02095.
- ATP + IDP(3-) <-> ADP + ITP(3-) in the cytoplasm. Nucleoside-Diphosphate Kinase (ATP:IDP) (EC 2.7.4.6), encoded by B0185_RS08175.

Subsystem: Nucleotide interconversion